# SapurV1A.0483s0120 targets

Organism: Salix purpurea
Source: PlantRegMap
Method: promoter motif matches that lie in conserved elements or pass the FunTFBS conservation filter

Targets with a functional binding site (FunTFBS) (5):
SapurV1A.0136s0010, SapurV1A.0270s0300, SapurV1A.0542s0020, SapurV1A.0096s0060, SapurV1A.0088s0100

Targets with a motif in a conserved element (62):
SapurV1A.0001s1410, SapurV1A.0004s1300, SapurV1A.0011s0300, SapurV1A.0015s0370, SapurV1A.0015s0380, SapurV1A.0052s0460, SapurV1A.0083s0050, SapurV1A.0084s0580, SapurV1A.0086s0520, SapurV1A.0101s0420, SapurV1A.0107s0050, SapurV1A.0133s0330, SapurV1A.0135s0340, SapurV1A.0149s0270, SapurV1A.0156s0070, SapurV1A.0170s0140, SapurV1A.0205s0410, SapurV1A.0227s0100, SapurV1A.0227s0230, SapurV1A.0230s0310, SapurV1A.0232s0020, SapurV1A.0253s0340, SapurV1A.0266s0420, SapurV1A.0306s0120, SapurV1A.0314s0110,
SapurV1A.0340s0120, SapurV1A.0361s0290, SapurV1A.0376s0140, SapurV1A.0420s0320, SapurV1A.0422s0180, SapurV1A.0429s0180, SapurV1A.0429s0300, SapurV1A.0434s0030, SapurV1A.0451s0060, SapurV1A.0453s0150, SapurV1A.0462s0080, SapurV1A.0468s0310, SapurV1A.0511s0190, SapurV1A.0627s0020, SapurV1A.0860s0060, SapurV1A.0869s0140, SapurV1A.0925s0060, SapurV1A.0973s0090, SapurV1A.0974s0100, SapurV1A.1001s0020, SapurV1A.1030s0050, SapurV1A.1189s0060, SapurV1A.1205s0090, SapurV1A.1253s0160, SapurV1A.1383s0020,
SapurV1A.1383s0030, SapurV1A.1383s0050, SapurV1A.1699s0050, SapurV1A.1814s0020, SapurV1A.2003s0010, SapurV1A.2011s0020, SapurV1A.2050s0010, SapurV1A.2199s0040, SapurV1A.2233s0010, SapurV1A.3091s0010, SapurV1A.3170s0020, SapurV1A.3302s0010
